A KEGG organism pathway
Organism: Methylotenera mobilis (Prokaryotes > Bacteria > Betaproteobacteria > Methylotenera)
Genes are placed on KEGG's reference pathway by orthology. The organism may not use every step.

Genes:
  Mmol_0046: type I secretion outer membrane protein, TolC family [K12340]
  Mmol_2100: outer membrane efflux protein [K12340]
  Mmol_0477: type I secretion membrane fusion protein, HlyD family [K11003]
  Mmol_0474: ABC transporter related [K11004]
  Mmol_1078: type II and III secretion system protein [K02453]
  Mmol_1072: type II secretion system protein [K02455]
  Mmol_1071: general secretion pathway protein G [K02456]
  Mmol_1079: conserved hypothetical protein [K02456]
  Mmol_1080: type II secretion system protein G [K02456]
  Mmol_0619: type II secretion system protein E [K02454; EC 7.4.2.8]
  Mmol_1073: type II secretion system protein E [K02454; EC 7.4.2.8]
  Mmol_1937: protein-export membrane protein SecD [K03072]
  Mmol_1938: protein-export membrane protein SecF [K03074]
  Mmol_0332: preprotein translocase, SecE subunit [K03073]
  Mmol_1607: preprotein translocase, SecG subunit [K03075]
  Mmol_0365: preprotein translocase, SecY subunit [K03076]
  Mmol_1936: preprotein translocase, YajC subunit [K03210]
  Mmol_2346: 60 kDa inner membrane insertion protein [K03217]
  Mmol_1969: preprotein translocase, SecA subunit [K03070; EC 7.4.2.8]
  Mmol_1752: signal recognition particle-docking protein FtsY [K03110]
  Mmol_0567: protein-export protein SecB [K03071]
  Mmol_1927: signal recognition particle protein [K03106; EC 3.6.5.4]
  Mmol_0321: twin-arginine translocation protein, TatA/E family subunit [K03116]
  Mmol_1578: twin-arginine translocation protein, TatA/E family subunit [K03116]
  Mmol_0322: twin-arginine translocation protein, TatB subunit [K03117]
  Mmol_1579: twin-arginine translocation protein, TatB subunit [K03117]
  Mmol_0323: Sec-independent protein translocase, TatC subunit [K03118]
  Mmol_1580: Sec-independent protein translocase, TatC subunit [K03118]

This pathway is Bacterial secretion system - Methylotenera mobilis.
KEGG pathway mmb03070
Class: Environmental Information Processing > Membrane transport

Gram-negative bacteria secrete a wide range of proteins whose functions include biogenesis of organelles, such as pilli and flagella, nutrient acquisition, virulence, and efflux of drugs and other toxins. Six distinct secretion systems have been shown to mediate protein export through the inner and outer membranes of Gram-negative bacteria. These pathways are highly conserved throughout the Gram-negative bacterial species. In Gram-positive bacteria, secreted proteins are commonly translocated across the single membrane by the Sec pathway or the two-arginine (Tat) pathway.
